Biosynthesis of siderophore group nonribosomal peptides - Lysinibacillus irui
KEGG pathway liu01053
Organism: Lysinibacillus irui (Prokaryotes > Bacteria > Bacilli > Lysinibacillus)
Projected from a reference pathway through KEGG orthologs, so not all of it need apply to this organism.
Only part of this genome's gene assignments is listed here.
Class: Metabolism > Metabolism of terpenoids and polyketides

[Reactions]
- Chorismate <=> Isochorismate (R01717, EC 5.4.4.2). Catalysed by menaquinone-specific isochorismate synthase: OU989_17025.
